Organism: Calamus simplicifolius
Source: MapMan bin assignment (PLAZA 5.0)

Genes assigned to this bin (7):
CALSI_Maker00041090, CALSI_Maker00000507, CALSI_Maker00014539, CALSI_Maker00039989, CALSI_Maker00026510, CALSI_Maker00005416, CALSI_Maker00016556

MapMan bin: Solute transport > primary active transport > P-type ATPase superfamily > P4 family > phospholipid flippase complex > regulatory component ALIS
Identifier: 24.1.2.4.1.2
Parent bin: Solute transport > primary active transport > P-type ATPase superfamily > P4 family > phospholipid flippase complex
